One subsystem of 2754694.3 (emmamglass/ProbioticsAndWomensHealth), a genome-scale metabolic model of Chryseobacterium manosquense: 42 reactions.
The model file names no subsystems; reactions are grouped by the subsystem or pathway that their identifiers have in BiGG, VMH, KEGG or MetaCyc, so a group may be only a fragment of its pathway.

- 3 Phosphate [extracellular] + 14 H+ [extracellular] + 3 ADP [cytosol] ⇌ 3 H2O [cytosol] + 3 ATP [cytosol] + 11 H+ [cytosol]. Light_rxn_2, no gene assigned.
- Thiamin [extracellular] + H2O [extracellular] + ATP [cytosol] → ADP [cytosol] + Phosphate [cytosol] + H+ [cytosol] + Thiamin [cytosol]. Thiamine Transport Via Abc System (EC 7.6.2.p), no gene assigned.
- Oxaloacetate [extracellular] + 2 Na+ [extracellular] + H+ [extracellular] ⇌ 2 Na+ [cytosol] + CO2 [cytosol] + Pyruvate [cytosol]. rxn43341_c (EC 7.2.4.2), no gene assigned.
- Sulfite [extracellular] + 3 methymenaquinol 7 [extracellular] ⇌ 3 methylmenaquinone 7 [cytosol] + 3 H2O [cytosol] + H2S [cytosol]. Sulfite Reductase (methylmenaquinone), no gene assigned.
- Tetrathionate [extracellular] + methymenaquinol 7 [extracellular] ⇌ 2 H2S2O3 [cytosol] + methylmenaquinone 7 [cytosol]. Tetrathionate Reductase, no gene assigned.
- 2 H+ [extracellular] + 2 L-Histidine [extracellular] ⇌ 2 H+ [cytosol] + 2 L-Histidine [cytosol]. Cotransport of L-histidine and H+, no gene assigned.
- H+ [extracellular] + Sulfite [extracellular] ⇌ H+ [cytosol] + Sulfite [cytosol]. sulfate transport exchange via proton symport, no gene assigned.
- Pyridoxol [extracellular] ⇌ Pyridoxol [cytosol]. Vitamin B6 Transport (Plasma Membrane), no gene assigned.
- Co2+ [extracellular] + H2O [extracellular] + ATP [cytosol] ⇌ ADP [cytosol] + Phosphate [cytosol] + H+ [cytosol] + Co2+ [cytosol]. Rxnbwi-115367.Ce, no gene assigned.
- Deoxycytidine [extracellular] ⇌ Deoxycytidine [cytosol]. deoxycytidine transport via diffusion (extracellular to periplasm), no gene assigned.
- Citrulline [extracellular] ⇌ Citrulline [cytosol]. TRANS-RXN-227.cm, no gene assigned.
- BIOT [extracellular] + H2O [extracellular] + ATP [cytosol] → ADP [cytosol] + Phosphate [cytosol] + H+ [cytosol] + BIOT [cytosol]. Biotin ABC transporter, no gene assigned.
- L-Tyrosine [extracellular] ⇌ L-Tyrosine [cytosol]. L-tyrosine transport via diffusion (extracellular to periplasm), no gene assigned.
- L-Proline [extracellular] ⇌ L-Proline [cytosol]. L-proline transport via diffusion (extracellular to periplasm), no gene assigned.
- Citrate [extracellular] + Oxaloacetate [extracellular] + H+ [extracellular] ⇌ Oxaloacetate [cytosol] + H+ [cytosol] + Citrate [cytosol]. JM_Cre_733, no gene assigned.
- Guanosine [extracellular] ⇌ Guanosine [cytosol]. guanosine transport via diffusion (extracellular to periplasm), no gene assigned.
- Folate [extracellular] ⇌ Folate [cytosol]. Folate Transport (Plasma Membrane), no gene assigned.
- Mn2+ [extracellular] + H2O [extracellular] + ATP [cytosol] ⇌ Mn2+ [cytosol] + ADP [cytosol] + Phosphate [cytosol] + H+ [cytosol]. Abc-Type Manganese Permease Complex (EC 3.6.3.35, 3.A.1.15.-, 7.2.2.c), no gene assigned.
- 2 L-Methionine [extracellular] + 2 H+ [extracellular] ⇌ 2 L-Methionine [cytosol] + 2 H+ [cytosol]. Cotransport of L-methionine and H+, no gene assigned.
- Mg [extracellular] ⇌ Mg [cytosol]. magnesium transport in/out via permease (no H+) (EC 1.A.35.-.-), no gene assigned.
- L-Proline [extracellular] + H2O [extracellular] + ATP [cytosol] → ADP [cytosol] + Phosphate [cytosol] + H+ [cytosol] + L-Proline [cytosol]. Nonpolar-Amino-Acid-Transporting Atpase (EC 3.6.3.22), no gene assigned.
- Riboflavin [extracellular] ⇌ Riboflavin [cytosol]. Riboflavin permease, no gene assigned.
- Ca2+ [extracellular] ⇌ Ca2+ [cytosol]. calcium (Ca+2) transport via diffusion (extracellular to periplasm), no gene assigned.
- 2 Cl- [extracellular] + H+ [extracellular] ⇌ H+ [cytosol] + 2 Cl- [cytosol]. Chloride/Proton Antiport, no gene assigned.
- 2 NADPH [cytosol] + O2 [cytosol] + 14 H+ [cytosol] → 2 H2O [extracellular] + 2 NADP [cytosol] + 12 H+ [extracellular]. Light_rxn_1, no gene assigned.
- 2 H+ [extracellular] + 2 L-Leucine [extracellular] ⇌ 2 H+ [cytosol] + 2 L-Leucine [cytosol]. Cotransport of L-leucine and H+, no gene assigned.
- 2 L-Phenylalanine [extracellular] + 2 H+ [extracellular] ⇌ 2 L-Phenylalanine [cytosol] + 2 H+ [cytosol]. Cotransport of L-phenylalanine and H+, no gene assigned.
- L-Valine [extracellular] ⇌ L-Valine [cytosol]. Trans-Rxnbwi-115362.Ce.Maizeexp.Val_Val, no gene assigned.
- Thyminose [extracellular] ⇌ Thyminose [cytosol]. Trans-Rxnavi-26433.Ce.Brachyexp.2-Deoxyribose_2-Deoxyribose, no gene assigned.
- Deoxyadenosine [extracellular] ⇌ Deoxyadenosine [cytosol]. deoxyadenosine transport via diffusion (extracellular to periplasm), no gene assigned.
- H2O [extracellular] + ATP [cytosol] + L-Tryptophan [extracellular] → ADP [cytosol] + Phosphate [cytosol] + L-Tryptophan [cytosol] + H+ [cytosol]. Nonpolar-Amino-Acid-Transporting Atpase (EC 3.6.3.22), no gene assigned.
- H+ [extracellular] + L-Threonine [extracellular] ⇌ H+ [cytosol] + L-Threonine [cytosol]. Trans-Rxnbwi-115637.Ce.Maizeexp.Thr_Thr, no gene assigned.
- 2 Glycine [extracellular] + 2 H+ [extracellular] ⇌ 2 Glycine [cytosol] + 2 H+ [cytosol]. Cotransport of L-glycine and H+, no gene assigned.
- 2 L-Alanine [extracellular] + 2 H+ [extracellular] ⇌ 2 L-Alanine [cytosol] + 2 H+ [cytosol]. Cotransport of L-alanine and H+, no gene assigned.
- NADP [cytosol] + D-Glucose [extracellular] ⇌ NADPH [cytosol] + H+ [cytosol] + Gluconolactone [cytosol]. glucose 1-dehydrogenase (NADP) extracellular, no gene assigned.
- H+ [extracellular] + L-Isoleucine [extracellular] ⇌ H+ [cytosol] + L-Isoleucine [cytosol]. Trans-Rxnbwi-115637.Ce.Maizeexp.Ile_Ile, no gene assigned.
- L-Lysine [extracellular] + H+ [extracellular] ⇌ L-Lysine [cytosol] + H+ [cytosol]. L-Lysine Transport Out Via Proton Antiport Reversible, no gene assigned.
- 2 H+ [extracellular] + 2 L-Cysteine [extracellular] ⇌ 2 H+ [cytosol] + 2 L-Cysteine [cytosol]. Cotransport of L-cysteine and H+, no gene assigned.
- L-Asparagine [extracellular] + Na+ [extracellular] ⇌ L-Asparagine [cytosol] + Na+ [cytosol]. Asparagine/Na+ symporter, no gene assigned.
- L-Arginine [extracellular] + L-Glutamine [extracellular] ⇌ L-Arginine [cytosol] + L-Glutamine [cytosol]. sodium independent glutamine/arginine exchange, no gene assigned.
- 2 L-Serine [extracellular] + 2 H+ [extracellular] ⇌ 2 L-Serine [cytosol] + 2 H+ [cytosol]. Cotransport of L-serine and H+, no gene assigned.
- L-Glutamate [extracellular] + L-Aspartate [extracellular] ⇌ L-Glutamate [cytosol] + L-Aspartate [cytosol]. aspartate-glutamate peroxisomal shuttle, no gene assigned.

Subsystem: Transport